A KEGG organism pathway
Organism: Dehalobacter restrictus (Prokaryotes > Bacteria > Clostridia > Dehalobacter)
Derived from the reference map by orthology, which does not show that the pathway is active here.

Reaction sequence 1:
Step 1: Acetyl-CoA <=> Acetyl phosphate. Acetyl-CoA + Orthophosphate <=> CoA + Acetyl phosphate (R00230, EC 2.3.1.8). Catalysed by putative phosphotransacetylase: DEHRE_11180.
Step 2: Acetyl phosphate <=> Acetate. ATP + Acetate <=> ADP + Acetyl phosphate (R00315, EC 2.7.2.1). Catalysed by acetate kinase: DEHRE_05225.

Further reactions:
- Pyruvate <=> Acetyl-CoA. 2 Reduced ferredoxin + Acetyl-CoA + CO2 + 2 H+ <=> 2 Oxidized ferredoxin + Pyruvate + CoA (R01196, EC 1.2.7.1, 1.2.7.11). Catalysed by 2-oxoglutarate/2-oxoacid ferredoxin oxidoreductase subunit alpha: DEHRE_09030; 2-oxoglutarate/2-oxoacid ferredoxin oxidoreductase subunit beta: DEHRE_09025; pyruvate-ferredoxin/flavodoxin oxidoreductase: DEHRE_00640, DEHRE_13475.
- Pyruvate <=> Acetyl-CoA. Pyruvate + CoA + Oxidized flavodoxin <=> Acetyl-CoA + CO2 + Reduced flavodoxin (R10866, EC 1.2.8.1). Catalysed by pyruvate-ferredoxin/flavodoxin oxidoreductase: DEHRE_00640, DEHRE_13475.
- Pyruvate <=> Phosphoenolpyruvate. ATP + Pyruvate + Orthophosphate <=> AMP + Phosphoenolpyruvate + Diphosphate (R00206, EC 2.7.9.1). Catalysed by pyruvate, orthophosphate dikinase: DEHRE_03175.
- Phosphoenolpyruvate => Pyruvate. ATP + Pyruvate <=> ADP + Phosphoenolpyruvate (R00200, EC 2.7.1.40). Catalysed by pyruvate kinase: DEHRE_07345.
- Acetyl-CoA + Formate <=> Pyruvate. Acetyl-CoA + Formate <=> CoA + Pyruvate (R00212, EC 2.3.1.54). Catalysed by formate C-acetyltransferase: DEHRE_04685.
- Acetate <=> Acetyl adenylate. ATP + Acetate <=> Diphosphate + Acetyl adenylate (R00316, EC 6.2.1.1). Catalysed by acetyl-CoA synthetase: DEHRE_06265, DEHRE_07740, DEHRE_09010.
- Acetyl adenylate <=> Acetyl-CoA. Acetyl adenylate + CoA <=> AMP + Acetyl-CoA (R00236, EC 6.2.1.1). Catalysed by acetyl-CoA synthetase: DEHRE_06265, DEHRE_07740, DEHRE_09010.
- Acetyl-CoA => (R)-2-Hydroxybutane-1,2,4-tricarboxylate. Acetyl-CoA + H2O + 2-Oxoglutarate <=> (R)-2-Hydroxybutane-1,2,4-tricarboxylate + CoA (R00271, EC 2.3.3.14). Catalysed by homocitrate synthase NifV: aksA (DEHRE_10895).
- (S)-Malate <=> Pyruvate. (S)-Malate + NAD+ <=> Pyruvate + CO2 + NADH + H+ (R00214, EC 1.1.1.38). Catalysed by malate dehydrogenase (oxaloacetate-decarboxylating): DEHRE_06075.
- Pyruvate => Oxaloacetate. ATP + Pyruvate + HCO3- <=> ADP + Orthophosphate + Oxaloacetate (R00344, EC 6.4.1.1). Catalysed by pyruvate carboxylase: DEHRE_04435.
- Acetyl-CoA => Malonyl-CoA. ATP + Acetyl-CoA + HCO3- <=> ADP + Orthophosphate + Malonyl-CoA (R00742, EC 6.4.1.2). Catalysed by acetyl-CoA carboxylase, biotin carboxylase subunit: DEHRE_13345; acetyl-CoA carboxylase carboxyl transferase subunit alpha: DEHRE_13335; acetyl-CoA carboxylase carboxyl transferase subunit beta: DEHRE_13340; acetyl-CoA carboxylase biotin carboxyl carrier protein: DEHRE_13355.
- Acetyl-CoA => alpha-Isopropylmalate. alpha-Isopropylmalate + CoA <=> Acetyl-CoA + 3-Methyl-2-oxobutanoic acid + H2O (R01213, EC 2.3.3.13). Catalysed by 2-isopropylmalate synthase: DEHRE_08925, DEHRE_12415, DEHRE_12755.
- Phosphoenolpyruvate => Pyruvate. Nucleoside triphosphate + Pyruvate <=> NDP + Phosphoenolpyruvate (R02320, EC 2.7.1.40). Catalysed by pyruvate kinase: DEHRE_07345.
- (S)-Malate <=> Fumarate. (S)-Malate <=> Fumarate + H2O (R01082, EC 4.2.1.2). Catalysed by fumarate hydratase subunit alpha: DEHRE_12970; fumarate hydratase subunit beta: DEHRE_12965.
- Acetaldehyde <=> Acetate. Acetaldehyde + NAD+ + H2O <=> Acetate + NADH + H+ (R00710, EC 1.2.1.3). Catalysed by aldehyde dehydrogenase (NAD+): DEHRE_03895.
- Ethanol <=> Acetaldehyde. Ethanol + NAD+ <=> Acetaldehyde + NADH + H+ (R00754, EC 1.1.1.1). Catalysed by alcohol dehydrogenase: DEHRE_04700.
- (R)-S-Lactoylglutathione => (R)-Lactate. (R)-S-Lactoylglutathione + H2O <=> Glutathione + (R)-Lactate (R01736, EC 3.1.2.6). Catalysed by hydroxyacylglutathione hydrolase: DEHRE_08660.

The pathway described above: Pyruvate metabolism - Dehalobacter restrictus
KEGG pathway drs00620
Class: Metabolism > Carbohydrate metabolism

Modules complete in this genome:
- Phosphate acetyltransferase-acetate kinase pathway, acetyl-CoA => acetate (M00579)
- Pyruvate oxidation, pyruvate => acetyl-CoA (M00307)
